EMBL GEMs Streptomyces glaucescens GLA O: Pentose phosphate pathway
Organism: Streptomyces glaucescens GLA O
9 reactions and 13 genes.
The model file names no subsystems; reactions are grouped by the subsystem or pathway that their identifiers have in BiGG, VMH, KEGG or MetaCyc, so a group may be only a fragment of its pathway.

- NADP+ + Beta D glucose 6 phosphate => 6-phospho-D-glucono-1,5-lactone + H+ + NADPH in the cytosol. Beta-D-Glucose-6-phosphate NADP+ 1-oxoreductase (EC 1.1.1.49), no gene assigned.
- D-Glucose 6-phosphate + NADP+ <=> 6-phospho-D-glucono-1,5-lactone + H+ + NADPH in the cytosol. Glucose 6-phosphate dehydrogenase (EC 1.1.1.49), encoded by WP_043499814.1.
- 6-phospho-D-glucono-1,5-lactone + H2O => 6-Phospho-D-gluconate + H+ in the cytosol. 6-phosphogluconolactonase (EC 3.1.1.31), encoded by WP_043499819.1 or WP_043505582.1.
- 6-Phospho-D-gluconate + NADP+ => CO2 + NADPH + D-Ribulose 5-phosphate in the cytosol. Phosphogluconate dehydrogenase (EC 1.1.1.44), encoded by WP_043502410.1 or WP_043505223.1 or WP_043505443.1.
- D-Ribulose 5-phosphate <=> D-Xylulose 5-phosphate in the cytosol. Ribulose 5-phosphate 3-epimerase (EC 5.1.3.1), encoded by WP_043498944.1.
- Alpha-D-Ribose 5-phosphate + D-Xylulose 5-phosphate <=> Glyceraldehyde 3-phosphate + Sedoheptulose 7-phosphate in the cytosol. Transketolase (EC 2.2.1.1), encoded by WP_043499811.1 or WP_043505114.1 or (WP_043502479.1 and WP_043505114.1).
- Glyceraldehyde 3-phosphate + Sedoheptulose 7-phosphate <=> D-Erythrose 4-phosphate + D-Fructose 6-phosphate in the cytosol. Transaldolase (EC 2.2.1.2), encoded by WP_043499812.1.
- D-Erythrose 4-phosphate + D-Xylulose 5-phosphate <=> D-Fructose 6-phosphate + Glyceraldehyde 3-phosphate in the cytosol. Transketolase (EC 2.2.1.1), encoded by WP_043499811.1 or WP_043505114.1 or (WP_043502479.1 and WP_043505114.1).
- Alpha-D-Ribose 5-phosphate <=> D-Ribulose 5-phosphate in the cytosol. Ribose-5-phosphate isomerase (EC 5.3.1.6), encoded by WP_043498105.1 or WP_043500872.1.

Genes: WP_043499814.1, WP_043502410.1, WP_043505223.1, WP_043505443.1, WP_043499819.1, WP_043505582.1, WP_043498944.1, WP_043498105.1, WP_043500872.1, WP_043499812.1, WP_043499811.1, WP_043505114.1, WP_043502479.1